L-histidine biosynthesis in Psychrobacillus psychrotolerans

Class: Amino-acid biosynthesis. Proteins placed by automatic annotation (unreviewed entries).

Sub-pathway: L-histidine from 5-phospho-alpha-D-ribose 1-diphosphate
Step 1 of 9: ATP phosphoribosyltransferase (EC 2.4.2.17). Genes: hisG (SAMN05421670_2964, A0A1I5ZY01)
  1-(5-phospho-beta-D-ribosyl)-ATP + diphosphate = 5-phospho-alpha-D-ribose 1-diphosphate + ATP [RHEA:18473]
Step 3 of 9: phosphoribosyl-AMP cyclohydrolase (EC 3.5.4.19); phosphoribosyl-ATP diphosphatase (EC 3.6.1.31). Genes: hisI (SAMN05421670_2968, A0A1I5ZXU7)
  1-(5-phospho-beta-D-ribosyl)-5'-AMP + H2O = 1-(5-phospho-beta-D-ribosyl)-5-[(5-phospho-beta-D-ribosylamino)methylideneamino]imidazole-4-carboxamide [RHEA:20049]
  1-(5-phospho-beta-D-ribosyl)-ATP + H2O = 1-(5-phospho-beta-D-ribosyl)-5'-AMP + diphosphate + H(+) [RHEA:22828]
Step 4 of 9: 1-(5-phosphoribosyl)-5-[(5-phosphoribosylamino)methylideneamino]imidazole-4-carboxamide isomerase (EC 5.3.1.16). Genes: hisA (SAMN05421670_2967, A0A1I5ZY42)
  1-(5-phospho-beta-D-ribosyl)-5-[(5-phospho-beta-D-ribosylamino)methylideneamino]imidazole-4-carboxamide = 5-[(5-phospho-1-deoxy-D-ribulos-1-ylimino)methylamino]-1-(5-phospho-beta-D-ribosyl)imidazole-4-carboxamide [RHEA:15469]
Step 5 of 9: imidazole glycerol-phosphate synthase (EC 4.3.2.10). Genes: hisF (SAMN05421670_0881, A0A1I5VM36)
  5-[(5-phospho-1-deoxy-D-ribulos-1-ylimino)methylamino]-1-(5-phospho-beta-D-ribosyl)imidazole-4-carboxamide + L-glutamine = D-erythro-1-(imidazol-4-yl)glycerol 3-phosphate + 5-amino-1-(5-phospho-beta-D-ribosyl)imidazole-4-carboxamide + L-glutamate + H(+) [RHEA:24793]
Step 5 of 9: imidazole glycerol-phosphate synthase (EC 4.3.2.10); glutaminase (EC 3.5.1.2). Genes: hisH (SAMN05421670_0882, A0A1I5VM46)
  5-[(5-phospho-1-deoxy-D-ribulos-1-ylimino)methylamino]-1-(5-phospho-beta-D-ribosyl)imidazole-4-carboxamide + L-glutamine = D-erythro-1-(imidazol-4-yl)glycerol 3-phosphate + 5-amino-1-(5-phospho-beta-D-ribosyl)imidazole-4-carboxamide + L-glutamate + H(+) [RHEA:24793]
  L-glutamine + H2O = L-glutamate + NH4(+) [RHEA:15889]
Step 6 of 9: imidazoleglycerol-phosphate dehydratase (EC 4.2.1.19). Genes: hisB (SAMN05421670_2966, A0A1I5ZXY4)
  D-erythro-1-(imidazol-4-yl)glycerol 3-phosphate = 3-(imidazol-4-yl)-2-oxopropyl phosphate + H2O [RHEA:11040]
Step 7 of 9: histidinol-phosphate transaminase (EC 2.6.1.9). Genes: hisC (SAMN05421670_0993, A0A1I5VVY4)
  L-histidinol phosphate + 2-oxoglutarate = 3-(imidazol-4-yl)-2-oxopropyl phosphate + L-glutamate [RHEA:23744]
Step 8 of 9: histidinol-phosphatase (EC 3.1.3.15). Genes: SAMN05421670_2128 (A0A1I5YN90)
  L-histidinol phosphate + H2O = L-histidinol + phosphate [RHEA:14465]
Step 9 of 9: histidinol dehydrogenase (EC 1.1.1.23). Genes: hisD (SAMN05421670_2965, A0A1I5ZXS3)
  L-histidinol + 2 NAD(+) + H2O = L-histidine + 2 NADH + 3 H(+) [RHEA:20641]

Not placed at a step:
Other members. Genes: hisZ (SAMN05421670_2963, A0A1I5ZXY6)
